Pentose phosphate pathway in Pediococcus acidilactici ERR2221316
Subsystem of AGORA2 Pediococcus acidilactici ERR2221316, a genome-scale metabolic model of Pediococcus acidilactici ERR2221316, version 2.01. It holds 24 reactions and 26 genes.
Reactions are grouped by the subsystem they have in other AGORA2 strains.

reaction | equation | compartment | EC | gene rule | PMID
DRBK: Deoxyribokinase | ATP + 2-deoxy-D-ribose -> 2-deoxy-D-ribose 5-phosphate(2-) + ADP + H+ | cytoplasm | 2.7.1.15 | ERR2221316.contigs.RAST.CDS.993 or ERR2221316.contigs.RAST.CDS.1172 | -
DRPAr: 2-Deoxy-D-ribose-5-phosphate acetaldehyde-lyase | 2-deoxy-D-ribose 5-phosphate(2-) <-> Acetaldehyde + Glyceraldehyde 3-phosphate | cytoplasm | 4.1.2.4 | ERR2221316.contigs.RAST.CDS.349 | -
TKT1: Transketolase | alpha-D-Ribose 5-phosphate + D-xylulose 5-phosphate(2-) <-> Glyceraldehyde 3-phosphate + Sedoheptulose 7-phosphate | cytoplasm | 2.2.1.1 | ERR2221316.contigs.RAST.CDS.1526 or ERR2221316.contigs.RAST.CDS.114 or ERR2221316.contigs.RAST.CDS.115 | -
TKT2: Transketolase | D-Erythrose 4-phosphate + D-xylulose 5-phosphate(2-) <-> D-Fructose 6-phosphate + Glyceraldehyde 3-phosphate | cytoplasm | 2.2.1.1 | ERR2221316.contigs.RAST.CDS.1526 or ERR2221316.contigs.RAST.CDS.114 or ERR2221316.contigs.RAST.CDS.115 | -
PFK_3: ATPSedoheptulose 7-phosphate 1-phosphotransferase | ATP + Sedoheptulose 7-phosphate -> ADP + H+ + Sedoheptulose 1,7-bisphosphate | cytoplasm | 2.7.1.11 | ERR2221316.contigs.RAST.CDS.1889 | -
FBA3: Sedoheptulose 1,7-bisphosphate D-glyceraldehyde-3-phosphate-lyase | Sedoheptulose 1,7-bisphosphate <-> Dihydroxyacetone phosphate + D-Erythrose 4-phosphate | cytoplasm | 4.1.2.13 | ERR2221316.contigs.RAST.CDS.880 | -
r0570: 2-Deoxy-D-Ribose 1-Phosphate 1, 5-Phosphomutase Ec:5.4.2.7 | 2-Deoxy-D-ribose 1-phosphate <-> 2-deoxy-D-ribose 5-phosphate(2-) | cytoplasm | 5.4.2.7 | ERR2221316.contigs.RAST.CDS.350 | -
G6PBDH: beta-D-Glucose-6-phosphateNADP+ 1-oxoreductase | beta-D-glucose 6-phosphate + NADP+ <-> 6-phospho-D-glucono-1,5-lactone + H+ + NADPH | cytoplasm | 1.1.1.49 | ERR2221316.contigs.RAST.CDS.963 | -
PGL: 6-Phosphogluconolactonase | 6-phospho-D-glucono-1,5-lactone + H2O -> 6-Phospho-D-gluconate + H+ | cytoplasm | 3.1.1.31 | ERR2221316.contigs.RAST.CDS.2022 | -
GND: Phosphogluconate Dehydrogenase | 6-Phospho-D-gluconate + NADP+ -> CO2 + NADPH + D-ribulose 5-phosphate(2-) | cytoplasm | 1.1.1.351, 1.1.1.44 | ERR2221316.contigs.RAST.CDS.1267 or ERR2221316.contigs.RAST.CDS.870 or ERR2221316.contigs.RAST.CDS.1588 | -
RPE: Ribulose 5-Phosphate 3-Epimerase | D-ribulose 5-phosphate(2-) <-> D-xylulose 5-phosphate(2-) | cytoplasm | 5.1.3.1 | ERR2221316.contigs.RAST.CDS.1648 | -
XU5PG3PL: D-Xylulose 5-phosphate D-glyceraldehyde-3-phosphate-lyase | phosphate + D-xylulose 5-phosphate(2-) -> Acetyl phosphate + Glyceraldehyde 3-phosphate + H2O | cytoplasm | 4.1.2.22 | ERR2221316.contigs.RAST.CDS.713 | -
RPI: Ribose-5-Phosphate Isomerase | alpha-D-Ribose 5-phosphate <-> D-ribulose 5-phosphate(2-) | cytoplasm | 5.3.1.6 | ERR2221316.contigs.RAST.CDS.503 | -
GND2: phosphogluconate dehydrogenase, NAD-dependent | 6-Phospho-D-gluconate + NAD+ -> CO2 + NADH + D-ribulose 5-phosphate(2-) | cytoplasm | - | ERR2221316.contigs.RAST.CDS.1588 or ERR2221316.contigs.RAST.CDS.1267 or ERR2221316.contigs.RAST.CDS.870 | -
G6PDH2: glucose 6-phosphate dehydrogenase | D-Glucose 6-phosphate + NADP+ -> 6-phospho-D-glucono-1,5-lactone + H+ + NADPH | cytoplasm | - | ERR2221316.contigs.RAST.CDS.963 | -
GNK: gluconokinase | ATP + D-gluconate -> 6-Phospho-D-gluconate + ADP + H+ | cytoplasm | 2.7.1.12 | ERR2221316.contigs.RAST.CDS.1269 or ERR2221316.contigs.RAST.CDS.871 | -
GNOX: beta-D-Glucose:NAD+ 1-oxoreductase | beta D-glucose + NAD+ <-> Gluconolactone + H+ + NADH | cytoplasm | 1.1.1.47 | ERR2221316.contigs.RAST.CDS.575 or ERR2221316.contigs.RAST.CDS.566 | -
GNOXy: beta-D-Glucose:NADP+ 1-oxoreductase | beta D-glucose + NADP+ <-> Gluconolactone + H+ + NADPH | cytoplasm | 1.1.1.47 | ERR2221316.contigs.RAST.CDS.575 or ERR2221316.contigs.RAST.CDS.566 | -
PPM: Phosphopentomutase | alpha-D-Ribose 1-phosphate <-> alpha-D-Ribose 5-phosphate | cytoplasm | 5.4.2.-, 5.4.2.2, 5.4.2.7 | ERR2221316.contigs.RAST.CDS.350 | -
PRPPS: Phosphoribosylpyrophosphate Synthetase | ATP + alpha-D-Ribose 5-phosphate <-> AMP + H+ + 5-Phospho-alpha-D-ribose 1-diphosphate | cytoplasm | 2.7.6.1 | ERR2221316.contigs.RAST.CDS.235 or ERR2221316.contigs.RAST.CDS.1992 | -
RBK: Ribokinase | ATP + D-ribose -> ADP + H+ + alpha-D-Ribose 5-phosphate | cytoplasm | 2.7.1.15 | ERR2221316.contigs.RAST.CDS.993 or ERR2221316.contigs.RAST.CDS.1172 | -
RBK_D: D-Ribulokinase | ATP + D-ribulose -> ADP + H+ + D-ribulose 5-phosphate(2-) | cytoplasm | 2.7.1.47 | ERR2221316.contigs.RAST.CDS.1478 | -
RBK_L1: L-ribulokinase (L-ribulose) | ATP + L-Ribulose -> ADP + H+ + L-Ribulose 5-phosphate | cytoplasm | 2.7.1.16 | ERR2221316.contigs.RAST.CDS.1478 | -
XYLK: Xylulokinase | ATP + D-xylulose -> ADP + H+ + D-xylulose 5-phosphate(2-) | cytoplasm | 2.7.1.17 | ERR2221316.contigs.RAST.CDS.1233 or ERR2221316.contigs.RAST.CDS.329 | -